Glutamine biosynthesis I

Organism: Oryza officinalis
Source: Plant Reactome R-OOF-1119293; GO: L-glutamine biosynthetic process (GO:1901704)

Inferred computationally, by protein orthology, from the curated rice pathway; names of forms and residue numbers follow that pathway's proteins.

Parent pathway: Amino acid biosynthesis

Steps (the source gives no order):

Reaction 1: Formation of L-Gln from L-Glu in cytosol
Reaction: NH3 + ATP + L-Glu -> ADP + L-Gln + Pi
Location: cytosol
Catalyst: OfLcomp598_c0_seq1, glutamine synthetase activity (EC 6.3.1.2)
Where:
  L-Glu = L-glutamate(1-)
  L-Gln = L-glutamine zwitterion
Leads on, in another pathway, to: L-glutamine+2-oxaloglutarate+ 2 reduced ferredoxins->2 L-glutamate+2 oxidized ferredoxins (in Glutamate biosynthesis V); glutamate synthesis (NADH dependent) plastidic (in Glutamate biosynthesis IV)

Reaction 2: Formation of L-Gln from L-Glu in plastid
Reaction: ATP + L-Glu + NH3 -> ADP + L-Gln + Pi
Location: plastid stroma
Catalyst: Homologues of glutamate-ammonia ligase, glutamine synthetase activity (EC 6.3.1.2)
Where:
  Homologues of glutamate-ammonia ligase = any of OfLcomp20539_c1_seq1, OfLcomp136_c0_seq1
Leads on, in another pathway, to: Conversion of L-Gln to L-Glu catalyzed by NADH-GOGAT (in Ammonia assimilation cycle); Conversion of L-Gln to L-Glu catalyzed by Fd-GOGAT (in Ammonia assimilation cycle)

Genes (3): OfLcomp136_c0_seq1, OfLcomp20539_c1_seq1, OfLcomp598_c0_seq1